FMN biosynthesis in Planococcus massiliensis

Class: Cofactor biosynthesis. Proteins placed by automatic annotation (unreviewed entries).

Sub-pathway: FMN from riboflavin (ATP route)
Step 1 of 1: riboflavin kinase (EC 2.7.1.26); FAD synthase (EC 2.7.7.2). Genes: ribF (BN1080_01420, A0A098EMG1)
  riboflavin + ATP = FMN + ADP + H(+) [RHEA:14357]
  FMN + ATP + H(+) = FAD + diphosphate [RHEA:17237]
